# Cell wall organisation > lignin > monolignol conjugation and polymerization > lignin laccase

Organism: Brassica rapa
Source: MapMan bin assignment (PLAZA 5.0)

Genes assigned to this bin (9):
- BraA02t05747Z
- BraA05t19761Z
- BraA10t43805Z
- BraA02t04699Z
- BraA03t10451Z
- BraA05t20525Z
- BraA10t43696Z
- BraA05t22595Z
- BraA04t18388Z

Identifier: 21.6.2.2
Parent bin: Cell wall organisation > lignin > monolignol conjugation and polymerization
